# Sulfur metabolism - Serratia marcescens WW4
KEGG pathway smw00920
Organism: Serratia marcescens WW4 (Prokaryotes > Bacteria > Enterobacteria > Serratia)
Projected from a reference pathway through KEGG orthologs, so not all of it need apply to this organism.
Class: Metabolism > Energy metabolism

Sulfur is an essential element for life and the metabolism of organic sulfur compounds plays an important role in the global sulfur cycle. Sulfur occurs in various oxidation states ranging from +6 in sulfate to -2 in sulfide (H2S). Sulfate reduction can occur in both an energy consuming assimilatory pathway and an energy producing dissimilatory pathway. The assimilatory pathway, which is found in a wide range of organisms, produces reduced sulfur compounds for the biosynthesis of S-containing amino acids and does not lead to direct excretion of sulfide. In the dissimilatory pathway, which is restricted to obligatory anaerobic bacterial and archaeal lineages, sulfate (or sulfur) is the terminal electron acceptor of the respiratory chain producing large quantities of inorganic sulfide. Both pathways start from the activation of sulfate by reaction with ATP to form adenylyl sulfate (APS). In the assimilatory pathway APS is converted to 3'-phosphoadenylyl sulfate (PAPS) and then reduced to sulfite, and sulfite is further reduced to sulfide by the assimilatory sulfite reductase. In the dissimilatory pathway APS is directly reduced to sulfite, and sulfite is further reduced to sulfide by the dissimilatory sulfite reductase. The capacity for oxidation of sulfur is quite widespread among bacteria and archaea, comprising phototrophs and chemolithoautotrophs. The SOX (sulfur-oxidation) system is a well-known sulfur oxidation pathway and is found in both photosynthetic and non-photosynthetic sulfur-oxidizing bacteria. Green sulfur bacteria and purple sulfur bacteria carry out anoxygenic photosynthesis with reduced sulfur compounds such as sulfide and elemental sulfur, as well as thiosulfate (in some species with the SOX system), as the electron donor for photoautotrophic growth. In some chemolithoautotrophic sulfur oxidizers (such as Thiobacillus denitrificans), it has been suggested that dissimilatory sulfur reduction enzymes operate in the reverse direction, forming a sulfur oxidation pathway from sulfite to APS and then to sulfate.

Assimilatory sulfate reduction, sulfate => H2S (module M00176, complete in this genome)
1. Sulfate <=> Adenylyl sulfate. ATP + Sulfate <=> Diphosphate + Adenylyl sulfate (R00529, EC 2.7.7.4). Catalysed by sulfate adenylyltransferase subunit 1: cysN (SMWW4_v1c07980); sulfate adenylyltransferase subunit 2: cysD (SMWW4_v1c07970).
2. Adenylyl sulfate => 3'-Phosphoadenylyl sulfate. ATP + Adenylyl sulfate <=> ADP + 3'-Phosphoadenylyl sulfate (R00509, EC 2.7.1.25). Catalysed by adenylylsulfate kinase: cysC (SMWW4_v1c07990).
3. 3'-Phosphoadenylyl sulfate => Sulfite. Thioredoxin + 3'-Phosphoadenylyl sulfate <=> Thioredoxin disulfide + Sulfite + Adenosine 3',5'-bisphosphate (R02021, EC 1.8.4.8). Catalysed by phosphoadenosine phosphosulfate reductase: cysH (SMWW4_v1c07940).
4. Sulfite <=> Hydrogen sulfide. Hydrogen sulfide + 3 NADP+ + 3 H2O <=> Sulfite + 3 NADPH + 3 H+ (R00858, EC 1.8.1.2). Catalysed by sulfite reductase (NADPH) flavoprotein alpha-component: cysJ (SMWW4_v1c07920); sulfite reductase (NADPH) hemoprotein beta-component: cysI (SMWW4_v1c07930).

Further reactions
* 3'-Phosphoadenylyl sulfate => Adenylyl sulfate. 3'-Phosphoadenylyl sulfate + H2O <=> Adenylyl sulfate + Orthophosphate (R00508, EC 3.1.3.7). Catalysed by 3'(2'), 5'-bisphosphate nucleotidase: cysQ (SMWW4_v1c03960).
* Hydrogen sulfide => Polysulfide. n Hydrogen sulfide + n Quinone <=> Polysulfide + n Hydroquinone (R10152, EC 1.8.5.4). Catalysed by sulfide:quinone oxidoreductase: SMWW4_v1c07830, SMWW4_v1c23930.
* Tetrathionate => Thiosulfate. Tetrathionate + 2 e- <=> 2 Thiosulfate (R10150). Catalysed by tetrathionate reductase subunit A: ttrA (SMWW4_v1c33590); tetrathionate reductase subunit B: ttrB (SMWW4_v1c33610); tetrathionate reductase subunit C: ttrC (SMWW4_v1c33600).
* Taurine => Sulfite. Taurine + 2-Oxoglutarate + Oxygen <=> Sulfite + Aminoacetaldehyde + Succinate + CO2 (R05320, EC 1.14.11.17). Catalysed by taurine dioxygenase: tauD (SMWW4_v1c45250).
* Alkanesulfonate => Sulfite. Alkanesulfonate + Reduced FMN + Oxygen <=> Aldehyde + FMN + Sulfite + H2O (R07210, EC 1.14.14.5). Catalysed by FMN reductase: ssuE (SMWW4_v1c17220); alkanesulfonate monooxygenase: ssuD (SMWW4_v1c17200), SMWW4_v1c31940.
* Methanesulfonic acid => Sulfite. Methanesulfonic acid + Reduced FMN + Oxygen <=> FMN + Sulfite + H2O + Formaldehyde (R10206, EC 1.14.14.34, 1.14.14.5). Catalysed by FMN reductase: ssuE; alkanesulfonate monooxygenase: ssuD, SMWW4_v1c31940.

Other genes on the map
* cysP (SMWW4_v1c35680): thiosulfate-binding protein [K02048]
* sbp (SMWW4_v1c47370): sulfate transporter subunit [K23163]
* cysU (SMWW4_v1c35670): sulfate/thiosulfate ABC transporter permease [K02046]
* cysW (SMWW4_v1c35660): sulfate/thiosulfate ABC transporter subunit [K02047]
* cysA (SMWW4_v1c35650): sulfate/thiosulfate transporter subunit [K02045; EC 7.3.2.3]
* tauA (SMWW4_v1c45280): taurine ABC transporter substrate-binding protein [K15551]
* tauC (SMWW4_v1c45260): taurine ABC transporter permease [K15552]
* tauB (SMWW4_v1c45270): taurine ABC transporter ATP-binding protein [K10831; EC 7.6.2.7]
* ssuA (SMWW4_v1c17210): putative aliphatic sulfonate binding protein [K15553]
* SMWW4_v1c24920: ABC transporter, periplasmatic protein [K15553]
* ssuC (SMWW4_v1c17190): putative alkanesulfonate transporter subunit [K15554]
* ssuB (SMWW4_v1c17180): alkanesulfonate transporter subunit [K15555; EC 7.6.2.14]

Compounds on the reference map, across all species
Acetate; Succinate; 3'-Phosphoadenylyl sulfate; Adenosine 3',5'-bisphosphate; Sulfate; L-Serine; L-Methionine; Acetaldehyde; Sulfur; Sulfite; L-Cysteine; L-Homocysteine; Adenylyl sulfate; Taurine; L-Homoserine; Hydrogen sulfide; Thiosulfate; Methanethiol; Acrylic acid; Dimethyl sulfide; Propenoyl-CoA; O-Acetyl-L-serine; 3-Hydroxypropanoate; O-Succinyl-L-homoserine; 4-Methylthio-2-oxobutanoic acid; Trithionate; Tetrathionate; S-Methyl-L-methionine; 2-(Methylthio)ethanesulfonate; S,S-Dimethyl-beta-propiothetin; 3-(Methylthio)propanoate; Dimethyl sulfone; Dimethyl sulfoxide; Methanesulfonic acid; Alkanesulfonate; S-Sulfanylglutathione; Polysulfide; 3-(Methylthio)propanoyl-CoA; 3-(Methylthio)acryloyl-CoA; (2R)-2-Hydroxy-4-(methylsulfanyl)butanoate; (2R)-4-(Dimethylsulfaniumyl)-2-hydroxybutanoate; Protein-trisulfide; 3-Aminopropyl(dimethyl)sulfanium; 3-Dimethylsulfoniopropionaldehyde

Modules complete in this genome
* Cysteine biosynthesis, serine => cysteine (M00021)
* Assimilatory sulfate reduction, sulfate => H2S (M00176)

Related pathways
* Glycine, serine and threonine metabolism; Cysteine and methionine metabolism; Propanoate metabolism; Methane metabolism; Other carbon fixation pathways
